Malonyl-CoA biosynthesis in Mogibacterium pumilum

Class: Lipid metabolism. Proteins placed by automatic annotation (unreviewed entries).

Sub-pathway: malonyl-CoA from acetyl-CoA
Step 1 of 1: acetyl-CoA carboxytransferase (EC 2.1.3.15). Genes: AXF17_04250 (A0A223ARZ7), accD (AXF17_04245, A0A223AS30)
  N(6)-carboxybiotinyl-L-lysyl-[protein] + acetyl-CoA = N(6)-biotinyl-L-lysyl-[protein] + malonyl-CoA [RHEA:54728]
